Amino sugar and nucleotide sugar metabolism - Pseudomonas citronellolis
KEGG pathway pcq00520
Organism: Pseudomonas citronellolis (Prokaryotes > Bacteria > other Gammaproteobacteria > Pseudomonas)
The steps and any description are KEGG's general ones. This genome's genes are matched to them by orthology.
Class: Metabolism > Glycan biosynthesis and metabolism

## UDP-MurNAc biosynthesis, Fru-6P => UDP-MurNAc (module M00995, complete in this genome)
1) D-Fructose 6-phosphate => D-Glucosamine 6-phosphate. L-Glutamine + D-Fructose 6-phosphate <=> L-Glutamate + D-Glucosamine 6-phosphate (R00768, EC 2.6.1.16). Catalysed by glutamine---fructose-6-phosphate transaminase (isomerizing): glmS (PcP3B5_00880).
2) D-Glucosamine 6-phosphate <=> alpha-D-Glucosamine 1-phosphate. alpha-D-Glucosamine 1-phosphate <=> D-Glucosamine 6-phosphate (R02060, EC 5.4.2.10). Catalysed by phosphoglucosamine mutase: glmM (PcP3B5_54240).
3) alpha-D-Glucosamine 1-phosphate => N-Acetyl-alpha-D-glucosamine 1-phosphate. Acetyl-CoA + alpha-D-Glucosamine 1-phosphate <=> CoA + N-Acetyl-alpha-D-glucosamine 1-phosphate (R05332, EC 2.3.1.157). Catalysed by bifunctional UDP-N-acetylglucosamine pyrophosphorylase / glucosamine-1-phosphate N-acetyltransferase: glmU (PcP3B5_62150).
4) N-Acetyl-alpha-D-glucosamine 1-phosphate => UDP-N-acetyl-alpha-D-glucosamine. UTP + N-Acetyl-alpha-D-glucosamine 1-phosphate <=> Diphosphate + UDP-N-acetyl-alpha-D-glucosamine (R00416, EC 2.7.7.23). Catalysed by bifunctional UDP-N-acetylglucosamine pyrophosphorylase / glucosamine-1-phosphate N-acetyltransferase: glmU.
5) UDP-N-acetyl-alpha-D-glucosamine => UDP-N-acetyl-3-(1-carboxyvinyl)-D-glucosamine. Phosphoenolpyruvate + UDP-N-acetyl-alpha-D-glucosamine <=> UDP-N-acetyl-3-(1-carboxyvinyl)-D-glucosamine + Orthophosphate (R00660, EC 2.5.1.7). Catalysed by UDP-N-acetylglucosamine 1-carboxyvinyltransferase: murA (PcP3B5_11790).
6) UDP-N-acetyl-3-(1-carboxyvinyl)-D-glucosamine => UDP-N-acetylmuramate. UDP-N-acetylmuramate + NAD+ <=> UDP-N-acetyl-3-(1-carboxyvinyl)-D-glucosamine + NADH + H+ (R03191, EC 1.3.1.98). Catalysed by UDP-N-acetylmuramate dehydrogenase: murB (PcP3B5_19540). Alternatively: UDP-N-acetylmuramate + NADP+ <=> UDP-N-acetyl-3-(1-carboxyvinyl)-D-glucosamine + NADPH + H+ (R03192, EC 1.3.1.98). Catalysed by UDP-N-acetylmuramate dehydrogenase: murB.

## UDP-MurNAc biosynthesis, anhMurNAc => UDP-MurNAc (module M00996, complete in this genome)
1) 1,6-Anhydro-N-acetyl-beta-muramate => N-Acetylmuramic acid 6-phosphate. ATP + 1,6-Anhydro-N-acetyl-beta-muramate + H2O <=> ADP + N-Acetylmuramic acid 6-phosphate (R12755, EC 2.7.1.170). Catalysed by anhydro-N-acetylmuramic acid kinase: anmK (PcP3B5_07260).
2) N-Acetylmuramic acid 6-phosphate => N-Acetylmuramate. N-Acetylmuramic acid 6-phosphate + H2O <=> N-Acetylmuramate + Orthophosphate (R11785, EC 3.1.3.105). Catalysed by N-acetyl-D-muramate 6-phosphate phosphatase: cbbZC_1 (PcP3B5_16760).
3) N-Acetylmuramate => N-Acetylmuramic acid alpha-1-phosphate. N-Acetylmuramate + ATP <=> N-Acetylmuramic acid alpha-1-phosphate + ADP (R11024, EC 2.7.1.221). Catalysed by N-acetylmuramate 1-kinase: PcP3B5_06760.
4) N-Acetylmuramic acid alpha-1-phosphate => UDP-N-acetylmuramate. N-Acetylmuramic acid alpha-1-phosphate + UTP <=> UDP-N-acetylmuramate + Diphosphate (R11025, EC 2.7.7.99). Catalysed by N-acetyl-alpha-D-muramate 1-phosphate uridylyltransferase: hddC (PcP3B5_06770).

## UDP-Glc biosynthesis, Glc => UDP-Glc (module M00549, complete in this genome)
1) alpha-D-Glucose => alpha-D-Glucose 6-phosphate. ATP + alpha-D-Glucose <=> ADP + alpha-D-Glucose 6-phosphate (R01786, EC 2.7.1.2). Catalysed by glucokinase: glk (PcP3B5_16580).
2) alpha-D-Glucose 6-phosphate <=> D-Glucose 1-phosphate. D-Glucose 1-phosphate <=> alpha-D-Glucose 6-phosphate (R00959, EC 5.4.2.2). Catalysed by phosphomannomutase / phosphoglucomutase: algC (PcP3B5_60560).
3) D-Glucose 1-phosphate <=> UDP-glucose. UTP + D-Glucose 1-phosphate <=> Diphosphate + UDP-glucose (R00289, EC 2.7.7.9). Catalysed by UTP--glucose-1-phosphate uridylyltransferase: gtaB (PcP3B5_27850).

## GDP-Man biosynthesis, Fru-6P => GDP-Man (module M01000, complete in this genome)
1) D-Fructose 6-phosphate <=> D-Mannose 6-phosphate. D-Mannose 6-phosphate <=> D-Fructose 6-phosphate (R00772, EC 5.3.1.8). Catalysed by mannose-1-phosphate guanylyltransferase / mannose-6-phosphate isomerase: algA_1 (PcP3B5_01720), algA_2 (PcP3B5_50790).
2) D-Mannose 6-phosphate <=> D-Mannose 1-phosphate (R01818, EC 5.4.2.8). Catalysed by phosphomannomutase / phosphoglucomutase: algC.
3) D-Mannose 1-phosphate <=> GDP-mannose. GTP + D-Mannose 1-phosphate <=> Diphosphate + GDP-mannose (R00885, EC 2.7.7.13). Catalysed by mannose-1-phosphate guanylyltransferase / mannose-6-phosphate isomerase: algA_1, algA_2.

## Further reactions
- UDP-glucose => UDP-glucuronate. UDP-glucose + H2O + 2 NAD+ <=> UDP-glucuronate + 2 NADH + 2 H+ (R00286, EC 1.1.1.22). Catalysed by UDPglucose 6-dehydrogenase: ywqF (PcP3B5_10920).
- UDP-glucose <=> UDP-alpha-D-galactose (R00291, EC 5.1.3.2). Catalysed by UDP-glucose 4-epimerase: PcP3B5_08420, galE_2 (PcP3B5_48020), tld (PcP3B5_62010).
- N-Acetyl-D-glucosamine => N-Acetyl-alpha-D-glucosamine 1-phosphate. N-Acetyl-D-glucosamine + ATP <=> N-Acetyl-alpha-D-glucosamine 1-phosphate + ADP (R08968, EC 2.7.1.162, 2.7.1.-). Catalysed by N-acetylmuramate 1-kinase: PcP3B5_06760.
- Chitobiose => N-Acetyl-D-glucosamine. Chitobiose + H2O <=> 2 N-Acetyl-D-glucosamine (R00022, EC 3.2.1.52). Catalysed by beta-N-acetylhexosaminidase: nagZ (PcP3B5_19230).
- alpha-D-Glucose 6-phosphate <=> beta-D-Fructose 6-phosphate (R02740, EC 5.3.1.9). Catalysed by glucose-6-phosphate isomerase: pgi (PcP3B5_54020).
- alpha-D-Glucose 6-phosphate <=> D-Fructose 6-phosphate (R13199, EC 5.3.1.9). Catalysed by glucose-6-phosphate isomerase: pgi.
- D-Glucose 1-phosphate => dTDP-glucose. dTTP + D-Glucose 1-phosphate <=> Diphosphate + dTDP-glucose (R02328, EC 2.7.7.24). Catalysed by glucose-1-phosphate thymidylyltransferase: rmlA1 (PcP3B5_59100).
- GDP-mannose => GDP-D-mannuronate. GDP-mannose + H2O + 2 NAD+ <=> GDP-D-mannuronate + 2 NADH + 2 H+ (R00880, EC 1.1.1.132). Catalysed by GDP-mannose 6-dehydrogenase: algD (PcP3B5_50680).

## Modules complete in this genome
- UDP-Glc biosynthesis, Glc => UDP-Glc (M00549)
- UDP-GlcNAc biosynthesis, prokaryotes, Fru-6P => UDP-GlcNAc (M00909)
- UDP-MurNAc biosynthesis, Fru-6P => UDP-MurNAc (M00995)
- UDP-MurNAc biosynthesis, anhMurNAc => UDP-MurNAc (M00996)
- GDP-Man biosynthesis, Fru-6P => GDP-Man (M01000)
